Nitrate reduction (assimilation) in Cryobacterium melibiosiphilum

Class: Nitrogen metabolism. Proteins placed by automatic annotation (unreviewed entries).

Member: assimilatory sulfite reductase (ferredoxin) (EC 1.8.7.1). Genes: D6T64_21220 (A0A3A5MJ91)
  hydrogen sulfide + 6 oxidized [2Fe-2S]-[ferredoxin] + 3 H2O = sulfite + 6 reduced [2Fe-2S]-[ferredoxin] + 7 H(+) [RHEA:23132]
